MapMan bin: DNA damage response > nonhomologous end-joining (NHEJ) repair > Ku70-Ku80 helicase complex > component KU80
Species: Trochodendron aralioides
Database: MapMan bin assignment (PLAZA 5.0)
Identifier: 14.4.1.2
Parent bin: DNA damage response > nonhomologous end-joining (NHEJ) repair > Ku70-Ku80 helicase complex

Genes assigned to this bin (1):
- TAR629G2468
